Menaquinone biosynthesis in Methylobacterium nonmethylotrophicum

Class: Quinol/quinone metabolism. Proteins placed by automatic annotation (unreviewed entries).

Sub-pathway: menaquinol from 1,4-dihydroxy-2-naphthoate
Step 2 of 2: demethylmenaquinone methyltransferase (EC 2.1.1.163); 2-methoxy-6-polyprenyl-1,4-benzoquinol methylase (EC 2.1.1.201). Genes: ubiE (EU555_06050, A0A4Z0NX65)
  a 2-demethylmenaquinol + S-adenosyl-L-methionine = a menaquinol + S-adenosyl-L-homocysteine + H(+) [RHEA:42640]
  a 2-methoxy-6-(all-trans-polyprenyl)benzene-1,4-diol + S-adenosyl-L-methionine = a 5-methoxy-2-methyl-3-(all-trans-polyprenyl)benzene-1,4-diol + S-adenosyl-L-homocysteine + H(+) [RHEA:28286]
